Organism: Cucumis sativus L.
Source: MapMan bin assignment (PLAZA 5.0)

Genes assigned to this bin (1):
- CsaV3_7G026150

MapMan bin: Cell cycle organisation > DNA replication > initiation > auxiliary factor (CDC45)
Identifier: 13.2.2.1
Parent bin: Cell cycle organisation > DNA replication > initiation
